# Vesicle trafficking > exocytic trafficking > Exocyst complex > component SEC8

Organism: Vanilla planifolia
Source: MapMan bin assignment (PLAZA 5.0)

Genes assigned to this bin (1):
- HPP92_022853

Identifier: 22.5.1.5
Parent bin: Vesicle trafficking > exocytic trafficking > Exocyst complex
